Protein homeostasis > ubiquitin-proteasome system > ubiquitin-fold protein deconjugation > ubiquitin deconjugation > UBP deubiquitinase activities
Glycine max, MapMan bin assignment (PLAZA 5.0)

Identifier: 19.2.3.1.1
Parent bin: Protein homeostasis > ubiquitin-proteasome system > ubiquitin-fold protein deconjugation > ubiquitin deconjugation
Child terms with annotated genes: Protein homeostasis > ubiquitin-proteasome system > ubiquitin-fold protein deconjugation > ubiquitin deconjugation > UBP deubiquitinase activities > deubiquitinase (UBP1-2) (2); Protein homeostasis > ubiquitin-proteasome system > ubiquitin-fold protein deconjugation > ubiquitin deconjugation > UBP deubiquitinase activities > deubiquitinase (UBP25) (2); Protein homeostasis > ubiquitin-proteasome system > ubiquitin-fold protein deconjugation > ubiquitin deconjugation > UBP deubiquitinase activities > deubiquitinase (UBP26) (4); Protein homeostasis > ubiquitin-proteasome system > ubiquitin-fold protein deconjugation > ubiquitin deconjugation > UBP deubiquitinase activities > deubiquitinase (UBP27) (2); Protein homeostasis > ubiquitin-proteasome system > ubiquitin-fold protein deconjugation > ubiquitin deconjugation > UBP deubiquitinase activities > deubiquitinase (UBP3-4) (4); Protein homeostasis > ubiquitin-proteasome system > ubiquitin-fold protein deconjugation > ubiquitin deconjugation > UBP deubiquitinase activities > deubiquitinase (UBP5/8-11) (8); Protein homeostasis > ubiquitin-proteasome system > ubiquitin-fold protein deconjugation > ubiquitin deconjugation > UBP deubiquitinase activities > deubiquitinase (UBP6-7) (2); Protein homeostasis > ubiquitin-proteasome system > ubiquitin-fold protein deconjugation > ubiquitin deconjugation > UBP deubiquitinase activities > deubiquitinase (UBP12-13) (8); Protein homeostasis > ubiquitin-proteasome system > ubiquitin-fold protein deconjugation > ubiquitin deconjugation > UBP deubiquitinase activities > deubiquitinase (UBP15-21) (12); Protein homeostasis > ubiquitin-proteasome system > ubiquitin-fold protein deconjugation > ubiquitin deconjugation > UBP deubiquitinase activities > deubiquitinase (UBP22) (4); Protein homeostasis > ubiquitin-proteasome system > ubiquitin-fold protein deconjugation > ubiquitin deconjugation > UBP deubiquitinase activities > deubiquitinase (UBP23) (2); Protein homeostasis > ubiquitin-proteasome system > ubiquitin-fold protein deconjugation > ubiquitin deconjugation > UBP deubiquitinase activities > deubiquitinase (UBP24) (2)

Protein homeostasis > ubiquitin-proteasome system > ubiquitin-fold protein deconjugation > ubiquitin deconjugation > UBP deubiquitinase activities > deubiquitinase (UBP1-2) (2):
- LOC100776156 (ubiquitin carboxyl-terminal hydrolase 2)
- LOC100780952 (ubiquitin carboxyl-terminal hydrolase 2)

Protein homeostasis > ubiquitin-proteasome system > ubiquitin-fold protein deconjugation > ubiquitin deconjugation > UBP deubiquitinase activities > deubiquitinase (UBP25) (2):
LOC100775539 LOC100820436

Protein homeostasis > ubiquitin-proteasome system > ubiquitin-fold protein deconjugation > ubiquitin deconjugation > UBP deubiquitinase activities > deubiquitinase (UBP26) (4):
- LOC100782778 (ubiquitin carboxyl-terminal hydrolase 26)
- LOC100795556 (ubiquitin carboxyl-terminal hydrolase 26)
- LOC100814430 (ubiquitin carboxyl-terminal hydrolase 26)
- LOC100815770 (ubiquitin carboxyl-terminal hydrolase 26)

Protein homeostasis > ubiquitin-proteasome system > ubiquitin-fold protein deconjugation > ubiquitin deconjugation > UBP deubiquitinase activities > deubiquitinase (UBP27) (2):
- LOC100802492 (ubiquitin carboxyl-terminal hydrolase 27)
- LOC100813815 (ubiquitin carboxyl-terminal hydrolase 27)

Protein homeostasis > ubiquitin-proteasome system > ubiquitin-fold protein deconjugation > ubiquitin deconjugation > UBP deubiquitinase activities > deubiquitinase (UBP3-4) (4):
LOC100305765, LOC100787737, LOC100794462, LOC100812627

Protein homeostasis > ubiquitin-proteasome system > ubiquitin-fold protein deconjugation > ubiquitin deconjugation > UBP deubiquitinase activities > deubiquitinase (UBP5/8-11) (8):
- Glyma.19G201100
- LOC100776553 (ubiquitin carboxyl-terminal hydrolase 8)
- LOC100785944 (ubiquitin carboxyl-terminal hydrolase 5)
- LOC100786678 (ubiquitin carboxyl-terminal hydrolase 9)
- LOC100794067 (ubiquitin carboxyl-terminal hydrolase 5)
- LOC100807315 (ubiquitin carboxyl-terminal hydrolase 9)
- LOC100813405 (ubiquitin carboxyl-terminal hydrolase 8)
- LOC100817733 (ubiquitin carboxyl-terminal hydrolase 8)

Protein homeostasis > ubiquitin-proteasome system > ubiquitin-fold protein deconjugation > ubiquitin deconjugation > UBP deubiquitinase activities > deubiquitinase (UBP6-7) (2):
- LOC100802120 (ubiquitin carboxyl-terminal hydrolase 6)
- LOC100787481 (ubiquitin carboxyl-terminal hydrolase 6)

Protein homeostasis > ubiquitin-proteasome system > ubiquitin-fold protein deconjugation > ubiquitin deconjugation > UBP deubiquitinase activities > deubiquitinase (UBP12-13) (8):
Glyma.13G027600 Glyma.20G054800 LOC100337654 LOC100337655 LOC100778442 LOC100781560 LOC100800328 LOC100810922

Protein homeostasis > ubiquitin-proteasome system > ubiquitin-fold protein deconjugation > ubiquitin deconjugation > UBP deubiquitinase activities > deubiquitinase (UBP15-21) (12):
LOC100811058, LOC100795674, LOC100820594, LOC100793079, LOC100815856, LOC100817913, LOC100778338, LOC100782303, LOC100792437, LOC100810577, LOC100814224, LOC100799652

Protein homeostasis > ubiquitin-proteasome system > ubiquitin-fold protein deconjugation > ubiquitin deconjugation > UBP deubiquitinase activities > deubiquitinase (UBP22) (4):
LOC100806347 LOC100796312 LOC100789632 LOC100819341

Protein homeostasis > ubiquitin-proteasome system > ubiquitin-fold protein deconjugation > ubiquitin deconjugation > UBP deubiquitinase activities > deubiquitinase (UBP23) (2):
Glyma.02G203500 LOC100798267

Protein homeostasis > ubiquitin-proteasome system > ubiquitin-fold protein deconjugation > ubiquitin deconjugation > UBP deubiquitinase activities > deubiquitinase (UBP24) (2):
- LOC100799656 (ubiquitin carboxyl-terminal hydrolase 24)
- LOC100816791 (ubiquitin carboxyl-terminal hydrolase 24)
